A KEGG organism pathway
Organism: Curtobacterium sp. BH-2-1-1 (Prokaryotes > Bacteria > Actinomycetota > Curtobacterium)
Genes are placed on KEGG's reference pathway by orthology. The organism may not use every step.

## Reactions
- Cephalosporin C => Deacetylcephalosporin C. Cephalosporin C + H2O <=> Deacetylcephalosporin C + Acetate (R03062, EC 3.1.1.41). Catalysed by cephalosporin-C deacetylase: BJK06_04055.
- Penicillin => Penicilloic acid. Penicillin + H2O <=> Penicilloic acid (R06363, EC 3.5.2.6). Catalysed by beta-lactamase class A: BJK06_06050, BJK06_07505.

This pathway is Penicillin and cephalosporin biosynthesis - Curtobacterium sp. BH-2-1-1.
KEGG pathway cub00311
Class: Metabolism > Biosynthesis of other secondary metabolites

Penicillins (Penams) and cephalosporins (cephems) are beta-lactam antibiotics containing 6-aminopenicillanate (6-APA) and 7-aminocephalosporanate (7-ACA) nuclei, respectively. 6-APA and 7-ACA are key intermediates for a variety of semisynthetic penicillin and cephalosporin derivatives. Penicillins are produced only by fungi, while cephalosporins (including cephamycins) are produced by fungi and bacteria. Both antibiotics are synthesized from L-2-aminoadipate, L-cysteine and L-valine through a common pathway. It starts with the condensation of these three amino acids by the non-ribosomal peptide synthetase to form the tripeptide delta-(L-2-aminoadipyl)-L-cysteinyl-D-valine (ACV). The linear ACV tripeptide is then converted to bicyclic isopenicillin N by isopenicillin N synthase, in which the beta-lactam ring is formed. Isopenicillin N is the branch point of penicillin and cephalosporin pathways.
